Chromatin organisation > DNA methylation > ROS1-mediated DNA demethylation > ROS1-recruitment complex
Arabidopsis thaliana, MapMan bin assignment (PLAZA 5.0)

Identifier: 12.5.3.2
Parent bin: Chromatin organisation > DNA methylation > ROS1-mediated DNA demethylation
Child terms with annotated genes: Chromatin organisation > DNA methylation > ROS1-mediated DNA demethylation > ROS1-recruitment complex > methylation reader component MBD7 (1); Chromatin organisation > DNA methylation > ROS1-mediated DNA demethylation > ROS1-recruitment complex > component IDM1 (1); Chromatin organisation > DNA methylation > ROS1-mediated DNA demethylation > ROS1-recruitment complex > component IDM2/IDM3 (2); Chromatin organisation > DNA methylation > ROS1-mediated DNA demethylation > ROS1-recruitment complex > transposon-derived factor HDP1 (2); Chromatin organisation > DNA methylation > ROS1-mediated DNA demethylation > ROS1-recruitment complex > transposon-derived factor HDP2 (1)

Chromatin organisation > DNA methylation > ROS1-mediated DNA demethylation > ROS1-recruitment complex > methylation reader component MBD7 (1):
MBD7

Chromatin organisation > DNA methylation > ROS1-mediated DNA demethylation > ROS1-recruitment complex > component IDM1 (1):
- ROS4 (Acyl-CoA N-acyltransferase with RING/FYVE/PHD-type zinc finger protein)

Chromatin organisation > DNA methylation > ROS1-mediated DNA demethylation > ROS1-recruitment complex > component IDM2/IDM3 (2):
AT1G20870, AT1G54840

Chromatin organisation > DNA methylation > ROS1-mediated DNA demethylation > ROS1-recruitment complex > transposon-derived factor HDP1 (2):
AT1G72270, EMB2788

Chromatin organisation > DNA methylation > ROS1-mediated DNA demethylation > ROS1-recruitment complex > transposon-derived factor HDP2 (1):
- AT4G31270 (sequence-specific DNA binding transcription factor)
